# DNA replication - Enterobacter pseudoroggenkampii
KEGG pathway epu03030
Organism: Enterobacter pseudoroggenkampii (Prokaryotes > Bacteria > Enterobacteria > Enterobacter)
Genes are placed on KEGG's reference pathway by orthology. The organism may not use every step.
Class: Genetic Information Processing > Replication and repair

[Genes]
* QVH39_14260: DNA polymerase III subunit theta [K02345; EC 2.7.7.7]
* dnaQ (QVH39_04210): DNA polymerase III subunit epsilon [K02342; EC 2.7.7.7]
* dnaE (QVH39_04050): DNA polymerase III subunit alpha [K02337; EC 2.7.7.7]
* dnaX (QVH39_05100): DNA polymerase III subunit gamma/tau [K02343; EC 2.7.7.7]
* holB (QVH39_08745): DNA polymerase III subunit delta' [K02341; EC 2.7.7.7]
* holA (QVH39_06060): DNA polymerase III subunit delta [K02340; EC 2.7.7.7]
* QVH39_03045: DNA polymerase III subunit psi [K02344; EC 2.7.7.7]
* holC (QVH39_20710): DNA polymerase III subunit chi [K02339; EC 2.7.7.7]
* dnaN (QVH39_00010): DNA polymerase III subunit beta [K02338; EC 2.7.7.7]
* dnaB (QVH39_01520): replicative DNA helicase [K02314; EC 5.6.2.3]
* ssb1 (QVH39_01555): single-stranded DNA-binding protein SSB1 [K03111]
* rnhA (QVH39_04205): ribonuclease HI [K03469; EC 3.1.26.4]
* rnhB (QVH39_04045): ribonuclease HII [K03470; EC 3.1.26.4]
* polA (QVH39_22925): DNA polymerase I [K02335; EC 2.7.7.7]
* ligA (QVH39_16690): NAD-dependent DNA ligase LigA [K01972; EC 6.5.1.2]
* ligB (QVH39_00445): NAD-dependent DNA ligase LigB [K01972; EC 6.5.1.2]
